A KEGG organism pathway
Organism: Acidithiobacillus ferrivorans (Prokaryotes > Bacteria > other Pseudomonadota > Acidithiobacillus)
Derived from the reference map by orthology, which does not show that the pathway is active here.

## Reactions
  UDP-glucose <=> UDP-glucuronate. UDP-glucose + H2O + 2 NAD+ <=> UDP-glucuronate + 2 NADH + 2 H+ (R00286, EC 1.1.1.22). Catalysed by UDPglucose 6-dehydrogenase: Acife_1003, Acife_1754.
  D-Glucose 1-phosphate => UDP-glucose. UTP + D-Glucose 1-phosphate <=> Diphosphate + UDP-glucose (R00289, EC 2.7.7.9). Catalysed by UTP--glucose-1-phosphate uridylyltransferase: Acife_0680, Acife_1324.
  D-Ribulose 5-phosphate <=> D-Xylulose 5-phosphate (R01529, EC 5.1.3.1). Catalysed by ribulose-phosphate 3-epimerase: Acife_0183.
  D-Ribulose 1-phosphate <=> Glycerone phosphate + Glycolaldehyde (R12696, EC 4.1.2.17). Catalysed by L-fuculose-phosphate aldolase: Acife_2585.

This pathway is Pentose and glucuronate interconversions - Acidithiobacillus ferrivorans.
KEGG pathway afi00040
Class: Metabolism > Carbohydrate metabolism
